Pathway: Caprolactam degradation - Mycobacterium paraterrae
KEGG pathway mpaa00930
Organism: Mycobacterium paraterrae (Prokaryotes > Bacteria > Actinomycetota > Mycobacterium)
The steps and any description are KEGG's general ones. This genome's genes are matched to them by orthology.
Class: Metabolism > Xenobiotics biodegradation and metabolism

Reactions:
  Cyclohexanone => epsilon-Caprolactone. Cyclohexanone + Oxygen + NADPH + H+ <=> epsilon-Caprolactone + NADP+ + H2O (R02231, EC 1.14.13.22). Catalysed by cyclohexanone monooxygenase: MKK62_01585, MKK62_23910, MKK62_25455, MKK62_23385.
  epsilon-Caprolactone => 6-Hydroxyhexanoic acid. epsilon-Caprolactone + H2O <=> 6-Hydroxyhexanoic acid (R03751, EC 3.1.1.17, 3.1.1.83). Catalysed by gluconolactonase: MKK62_25755; epsilon-lactone hydrolase: MKK62_01580.
  Adipyl-CoA => 5-Carboxy-2-pentenoyl-CoA. Adipyl-CoA + FAD <=> 5-Carboxy-2-pentenoyl-CoA + FADH2 (R06943, EC 1.3.99.-). Catalysed by acyl-CoA dehydrogenase: MKK62_07565.
  5-Carboxy-2-pentenoyl-CoA => (3S)-3-Hydroxyadipyl-CoA. 5-Carboxy-2-pentenoyl-CoA + H2O <=> (3S)-3-Hydroxyadipyl-CoA (R06942, EC 4.2.1.17). Catalysed by enoyl-CoA hydratase: MKK62_05530, MKK62_08115, MKK62_13755, MKK62_16910; 3-hydroxyacyl-CoA dehydrogenase / enoyl-CoA hydratase / 3-hydroxybutyryl-CoA epimerase: MKK62_04095.
  (3S)-3-Hydroxyadipyl-CoA => 3-Oxoadipyl-CoA. (3S)-3-Hydroxyadipyl-CoA + NAD+ <=> 3-Oxoadipyl-CoA + NADH + H+ (R06941, EC 1.1.1.35). Catalysed by 3-hydroxyacyl-CoA dehydrogenase / enoyl-CoA hydratase / 3-hydroxybutyryl-CoA epimerase: MKK62_04095.
  Cyclohexane => Cyclohexanol. Cyclohexane + Oxygen + NADH + H+ <=> Cyclohexanol + NAD+ + H2O (R06945, EC 1.14.15.3). Catalysed by alkane 1-monooxygenase: MKK62_18570, MKK62_18575.

Compounds on the reference map, across all species:
Cyclohexanone; Cyclohexylamine; Cyclohexanol; 2-Hydroxycyclohexan-1-one; N-(6-Aminohexanoyl)-6-aminohexanoate; epsilon-Caprolactone; 3-Oxoadipyl-CoA; 6-Aminohexanoate; Cyclohexylsulfamate; 6-Hydroxyhexan-6-olide; trans-1,2-Cyclohexanediol; 1,8-Diazacyclotetradecane-2,9-dione; Adipate semialdehyde; 6-Hydroxyhexanoic acid; Adipate; Cyclohexane-1,2-dione; epsilon-Caprolactam; Cyclohexane; N-Cyclohexylformamide; Cyclohexyl isocyanide; cis-1,2-Cyclohexanediol; Adipyl-CoA; 5-Carboxy-2-pentenoyl-CoA; (3S)-3-Hydroxyadipyl-CoA; [N-(6-Aminohexanoyl)]n; 6-Aminohexanoate cyclic oligomer

Related pathways:
  Benzoate degradation
